Organism: Choiromyces venosus 120613-1. Proteins placed by automatic annotation (unreviewed entries).

Other members. Genes: L873DRAFT_1708242 (A0A3N4J3E7), L873DRAFT_1839256 (A0A3N4J678), L873DRAFT_1774205 (A0A3N4JBE0), L873DRAFT_1831433 (A0A3N4JBN8), L873DRAFT_1696335 (A0A3N4JCA3), L873DRAFT_1691259 (A0A3N4JGL3), L873DRAFT_1836029 (A0A3N4JIN4), L873DRAFT_1828954 (A0A3N4JJT8), L873DRAFT_1835866 (A0A3N4JK66), L873DRAFT_1052384 (A0A3N4JLE6), L873DRAFT_1678406 (A0A3N4JV95), L873DRAFT_1759263 (A0A3N4K1B8), L873DRAFT_1797382 (A0A3N4K535), L873DRAFT_679847 (A0A3N4K631), L873DRAFT_1824726 (A0A3N4KC37)

Pathway: protein ubiquitination (protein modification) in Choiromyces venosus 120613-1.
